Organism: Aegilops tauschii
Source: MapMan bin assignment (PLAZA 5.0)

Subunit A (1):
AET5Gv21083600

Subunit B (1):
AET3Gv20418300

MapMan bin: Cell cycle organisation > organellar DNA replication > DNA gyrase complex
Identifier: 13.5.3
Parent bin: Cell cycle organisation > organellar DNA replication
Child terms with annotated genes: Cell cycle organisation > organellar DNA replication > DNA gyrase complex > subunit A (1); Cell cycle organisation > organellar DNA replication > DNA gyrase complex > subunit B (1)
